Methylamine degradation in Aureimonas jatrophae

Class: One-carbon metabolism. Proteins placed by automatic annotation (unreviewed entries).

Other members. Genes: SAMN05192530_107109 (A0A1H0K654)
